Regulon: Araha.12168s0007 targets
Species: Arabidopsis halleri
Database: PlantRegMap
Method: promoter motif matches that lie in conserved elements or pass the FunTFBS conservation filter

Targets with a functional binding site (FunTFBS) (293):
Araha.0018s0006, Araha.0024s0006, Araha.0049s0003, Araha.0049s0004, Araha.0129s0005, Araha.0276s0003, Araha.0281s0005, Araha.0293s0004, Araha.0299s0003, Araha.0354s0001, Araha.0391s0001, Araha.0503s0007, Araha.0529s0004, Araha.0529s0005, Araha.0550s0004, Araha.0568s0003, Araha.0626s0010, Araha.0656s0017, Araha.0838s0008, Araha.0838s0009, Araha.0838s0010, Araha.0838s0011, Araha.10082s0004, Araha.10136s0003, Araha.10139s0005,
Araha.10219s0005, Araha.10294s0007, Araha.10369s0003, Araha.10371s0010, Araha.10766s0008, Araha.10781s0001, Araha.10789s0012, Araha.11010s0004, Araha.11097s0012, Araha.11100s0002, Araha.11201s0007, Araha.11242s0003, Araha.11285s0001, Araha.11355s0002, Araha.1138s0014, Araha.1138s0030, Araha.11451s0009, Araha.11630s0007, Araha.11737s0019, Araha.11754s0001, Araha.12053s0002, Araha.12057s0003, Araha.12073s0006, Araha.12073s0007, Araha.12210s0013,
Araha.12210s0014, Araha.12231s0001, Araha.12445s0009, Araha.12648s0001, Araha.12666s0016, Araha.12666s0017, Araha.12759s0004, Araha.12759s0005, Araha.12776s0001, Araha.12857s0004, Araha.12857s0005, Araha.13116s0006, Araha.1329s0002, Araha.13428s0005, Araha.13660s0003, Araha.13672s0004, Araha.13672s0010, Araha.13692s0022, Araha.13696s0011, Araha.1373s0013, Araha.13924s0004, Araha.14007s0007, Araha.1407s0029, Araha.14084s0002, Araha.1412s0012,
Araha.14169s0019, Araha.14182s0005, Araha.14319s0002, Araha.14319s0008, Araha.1435s0009, Araha.14378s0001, Araha.14397s0002, Araha.14419s0001, Araha.14511s0002, Araha.14754s0002, Araha.1486s0003, Araha.15123s0003, Araha.15521s0014, Araha.15624s0002, Araha.15627s0010, Araha.1578s0017, Araha.1578s0023, Araha.1578s0024, Araha.1578s0033, Araha.1578s0034, Araha.1602s0009, Araha.1602s0010, Araha.1610s0023, Araha.16261s0009, Araha.16719s0001,
Araha.1682s0002, Araha.1682s0003, Araha.17306s0001, Araha.17406s0007, Araha.17454s0007, Araha.17470s0003, Araha.17616s0002, Araha.17616s0008, Araha.17647s0001, Araha.17825s0001, Araha.17962s0002, Araha.18004s0003, Araha.18038s0001, Araha.1819s0004, Araha.18278s0005, Araha.18293s0002, Araha.18448s0004, Araha.18456s0003, Araha.1854s0004, Araha.18703s0005, Araha.18703s0006, Araha.18811s0001, Araha.18811s0002, Araha.18842s0004, Araha.19157s0007,
Araha.19350s0012, Araha.19411s0003, Araha.1946s0001, Araha.19476s0002, Araha.1956s0005, Araha.19583s0004, Araha.1964s0008, Araha.19845s0017, Araha.20468s0010, Araha.20468s0011, Araha.20560s0002, Araha.20765s0004, Araha.20765s0005, Araha.2099s0012, Araha.21010s0002, Araha.21010s0010, Araha.21010s0011, Araha.21176s0004, Araha.21283s0005, Araha.2210s0004, Araha.22300s0007, Araha.2249s0008, Araha.2280s0009, Araha.22999s0005, Araha.22999s0006,
Araha.23599s0007, Araha.2363s0005, Araha.2389s0026, Araha.24198s0001, Araha.24621s0002, Araha.2490s0011, Araha.2490s0024, Araha.2504s0002, Araha.25182s0003, Araha.25255s0002, Araha.25299s0013, Araha.25491s0006, Araha.2615s0002, Araha.2615s0004, Araha.26165s0002, Araha.2660s0011, Araha.2676s0001, Araha.2687s0010, Araha.27592s0003, Araha.2773s0003, Araha.28036s0002, Araha.2816s0005, Araha.28272s0003, Araha.2867s0005, Araha.2965s0005,
Araha.30054s0001, Araha.3015s0004, Araha.3015s0005, Araha.30680s0007, Araha.30828s0002, Araha.31158s0004, Araha.31166s0002, Araha.31279s0001, Araha.3134s0002, Araha.31673s0008, Araha.31673s0009, Araha.3199s0022, Araha.3205s0025, Araha.3224s0001, Araha.3284s0004, Araha.3284s0018, Araha.32949s0003, Araha.3353s0006, Araha.3362s0039, Araha.3362s0043, Araha.3417s0001, Araha.35300s0005, Araha.35607s0006, Araha.35607s0007, Araha.36677s0001,
Araha.3696s0016, Araha.37601s0001, Araha.3837s0017, Araha.3842s0008, Araha.38628s0002, Araha.39620s0005, Araha.4066s0005, Araha.4066s0006, Araha.4080s0005, Araha.4194s0007, Araha.4197s0004, Araha.4235s0013, Araha.4235s0014, Araha.4238s0004, Araha.42531s0005, Araha.4260s0001, Araha.4260s0003, Araha.4309s0017, Araha.4353s0019, Araha.43982s0003, Araha.4425s0017, Araha.4425s0023, Araha.4486s0006, Araha.44914s0003, Araha.4538s0015,
Araha.4629s0011, Araha.4629s0012, Araha.4706s0023, Araha.4747s0010, Araha.4820s0018, Araha.4860s0007, Araha.48675s0010, Araha.4880s0001, Araha.5052s0009, Araha.5052s0034, Araha.5099s0008, Araha.5144s0002, Araha.5150s0008, Araha.5329s0002, Araha.5366s0014, Araha.5366s0017, Araha.54171s0003, Araha.5497s0005, Araha.5599s0008, Araha.5618s0016, Araha.5658s0013, Araha.57288s0003, Araha.57496s0002, Araha.5787s0003, Araha.5904s0001,
Araha.5954s0002, Araha.6032s0009, Araha.6174s0017, Araha.6365s0009, Araha.6467s0010, Araha.6729s0008, Araha.6761s0005, Araha.6761s0010, Araha.6774s0002, Araha.6840s0003, Araha.6970s0010, Araha.7037s0009, Araha.7145s0001, Araha.7254s0009, Araha.7365s0003, Araha.7395s0002, Araha.7399s0004, Araha.7402s0002, Araha.7406s0010, Araha.7406s0026, Araha.7551s0005, Araha.7612s0018, Araha.7743s0003, Araha.7743s0004, Araha.7802s0004,
Araha.7802s0005, Araha.7805s0003, Araha.7805s0004, Araha.7837s0017, Araha.7904s0009, Araha.7998s0002, Araha.8312s0002, Araha.8372s0002, Araha.8409s0010, Araha.8490s0014, Araha.8636s0002, Araha.8678s0005, Araha.8926s0002, Araha.9274s0004, Araha.9361s0003, Araha.9442s0005, Araha.9507s0012, Araha.9513s0003

Targets with a motif in a conserved element (739):
Araha.0602s0008, Araha.7837s0023, Araha.4280s0001, Araha.25971s0005, Araha.0602s0018, Araha.16250s0001, Araha.0138s0013, Araha.21058s0001, Araha.12913s0006, Araha.11900s0007, Araha.11782s0003, Araha.3199s0008, Araha.2597s0015, Araha.0443s0003, Araha.28394s0001, Araha.1006s0004, Araha.3111s0011, Araha.10310s0008, Araha.0550s0014, Araha.24682s0003, Araha.11100s0001, Araha.8400s0003, Araha.6022s0014, Araha.7562s0001, Araha.0550s0039,
Araha.5127s0001, Araha.2878s0004, Araha.1212s0009, Araha.8705s0006, Araha.12450s0005, Araha.2389s0016, Araha.11492s0016, Araha.2152s0033, Araha.2152s0008, Araha.4092s0016, Araha.0889s0002, Araha.6808s0001, Araha.15933s0001, Araha.28944s0004, Araha.6499s0001, Araha.4260s0005, Araha.10220s0004, Araha.40035s0003, Araha.9570s0010, Araha.0665s0004, Araha.23208s0011, Araha.17897s0002, Araha.2368s0001, Araha.3055s0005, Araha.7500s0001,
Araha.8824s0001, Araha.8775s0006, Araha.29384s0003, Araha.12520s0006, Araha.11408s0001, Araha.9515s0003, Araha.2699s0003, Araha.10203s0009, Araha.10371s0007, Araha.2779s0002, Araha.11782s0004, Araha.52435s0002, Araha.5715s0013, Araha.20765s0006, Araha.10079s0005, Araha.17006s0013, Araha.7624s0002, Araha.9836s0001, Araha.39079s0006, Araha.5052s0008, Araha.25676s0018, Araha.0310s0007, Araha.15162s0004, Araha.33615s0005, Araha.14819s0004,
Araha.17470s0007, Araha.7612s0009, Araha.1412s0011, Araha.7363s0003, Araha.7894s0003, Araha.11756s0417, Araha.15990s0001, Araha.4235s0024, Araha.5052s0039, Araha.12795s0005, Araha.7206s0011, Araha.34834s0004, Araha.16647s0006, Araha.6729s0005, Araha.12053s0015, Araha.0765s0009, Araha.4931s0004, Araha.15314s0002, Araha.38519s0001, Araha.1578s0026, Araha.9515s0002, Araha.24635s0005, Araha.0363s0008, Araha.34311s0001, Araha.3455s0005,
Araha.3597s0002, Araha.3451s0021, Araha.10249s0002, Araha.11735s0004, Araha.3063s0003, Araha.0303s0016, Araha.25874s0012, Araha.0796s0001, Araha.34789s0002, Araha.18723s0004, Araha.23368s0006, Araha.15719s0003, Araha.5099s0004, Araha.2287s0006, Araha.38650s0002, Araha.9274s0006, Araha.19901s0001, Araha.13692s0001, Araha.3845s0010, Araha.9950s0006, Araha.18064s0001, Araha.9089s0004, Araha.9736s0001, Araha.28413s0001, Araha.0297s0011,
Araha.16647s0007, Araha.1976s0007, Araha.12281s0005, Araha.48675s0015, Araha.4092s0019, Araha.14899s0001, Araha.4507s0015, Araha.0947s0001, Araha.15352s0006, Araha.4747s0007, Araha.16400s0010, Araha.12632s0020, Araha.9637s0001, Araha.0297s0005, Araha.27482s0001, Araha.3975s0016, Araha.1612s0020, Araha.12133s0005, Araha.0310s0008, Araha.17390s0003, Araha.14366s0004, Araha.0568s0006, Araha.18444s0005, Araha.10283s0002, Araha.3113s0003,
Araha.6502s0004, Araha.37601s0002, Araha.1407s0044, Araha.0765s0001, Araha.3287s0008, Araha.27649s0002, Araha.5366s0008, Araha.35193s0002, Araha.46415s0001, Araha.14803s0004, Araha.8415s0003, Araha.10976s0015, Araha.3284s0017, Araha.1084s0045, Araha.7037s0002, Araha.14758s0012, Araha.31379s0003, Araha.29156s0002, Araha.6751s0001, Araha.13512s0004, Araha.8600s0010, Araha.6808s0003, Araha.3726s0003, Araha.4056s0011, Araha.9570s0015,
Araha.12732s0022, Araha.12090s0003, Araha.0408s0009, Araha.11735s0005, Araha.1407s0021, Araha.3212s0009, Araha.15627s0025, Araha.7747s0009, Araha.13116s0007, Araha.9436s0002, Araha.7406s0003, Araha.0881s0006, Araha.13696s0010, Araha.5008s0004, Araha.10772s0003, Araha.16849s0005, Araha.0398s0001, Araha.14754s0004, Araha.10766s0007, Araha.1578s0025, Araha.12648s0008, Araha.9455s0002, Araha.4414s0019, Araha.6095s0002, Araha.2722s0016,
Araha.0393s0008, Araha.24506s0008, Araha.12605s0007, Araha.25874s0001, Araha.1929s0002, Araha.6872s0008, Araha.13924s0005, Araha.5382s0003, Araha.4249s0015, Araha.8674s0013, Araha.6174s0003, Araha.3093s0010, Araha.3093s0028, Araha.4531s0020, Araha.26867s0001, Araha.22702s0002, Araha.3864s0003, Araha.1407s0039, Araha.5052s0018, Araha.9057s0010, Araha.5366s0015, Araha.5988s0007, Araha.9852s0003, Araha.3134s0013, Araha.17667s0003,
Araha.7037s0003, Araha.11325s0001, Araha.3974s0024, Araha.12666s0013, Araha.1084s0004, Araha.16220s0003, Araha.18501s0003, Araha.15110s0002, Araha.4629s0014, Araha.0499s0002, Araha.18890s0008, Araha.13692s0019, Araha.15719s0013, Araha.1906s0011, Araha.5030s0001, Araha.3597s0017, Araha.16849s0002, Araha.21147s0002, Araha.12450s0004, Araha.12133s0004, Araha.2699s0007, Araha.3205s0021, Araha.0783s0009, Araha.26207s0002, Araha.13232s0005,
Araha.7612s0016, Araha.1062s0009, Araha.7513s0017, Araha.1911s0001, Araha.2459s0008, Araha.21152s0001, Araha.1138s0012, Araha.2597s0010, Araha.12666s0011, Araha.35607s0010, Araha.29161s0006, Araha.27115s0002, Araha.27834s0002, Araha.1744s0005, Araha.2287s0005, Araha.2788s0005, Araha.6196s0008, Araha.0632s0024, Araha.1138s0026, Araha.0971s0013, Araha.6556s0008, Araha.35400s0008, Araha.0386s0004, Araha.19286s0001, Araha.23250s0006,
Araha.15831s0003, Araha.5636s0006, Araha.6556s0001, Araha.4157s0001, Araha.10590s0001, Araha.8400s0005, Araha.7904s0018, Araha.8967s0004, Araha.35020s0001, Araha.6740s0008, Araha.7846s0007, Araha.4365s0006, Araha.1610s0003, Araha.26667s0004, Araha.22999s0002, Araha.6418s0002, Araha.0881s0005, Araha.1421s0002, Araha.4092s0025, Araha.7640s0009, Araha.3199s0023, Araha.8755s0009, Araha.6365s0008, Araha.13692s0016, Araha.10862s0007,
Araha.29531s0001, Araha.5052s0007, Araha.2214s0013, Araha.1854s0002, Araha.13143s0003, Araha.5983s0001, Araha.7369s0011, Araha.1474s0003, Araha.1786s0003, Araha.40049s0003, Araha.1373s0004, Araha.3271s0002, Araha.10230s0005, Araha.20405s0001, Araha.13949s0006, Araha.6678s0008, Araha.34438s0005, Araha.12215s0010, Araha.0550s0049, Araha.21372s0001, Araha.24635s0004, Araha.20713s0001, Araha.2389s0018, Araha.5509s0003, Araha.18756s0009,
Araha.7904s0014, Araha.19458s0003, Araha.22283s0002, Araha.18229s0003, Araha.20697s0003, Araha.7406s0008, Araha.57891s0003, Araha.3974s0012, Araha.15447s0003, Araha.7904s0017, Araha.0297s0010, Araha.25759s0003, Araha.17452s0003, Araha.15174s0004, Araha.10683s0001, Araha.4056s0012, Araha.2561s0016, Araha.17454s0008, Araha.10037s0004, Araha.51984s0004, Araha.6365s0013, Araha.27467s0003, Araha.15719s0002, Araha.3468s0005, Araha.3034s0013,
Araha.10789s0002, Araha.5498s0026, Araha.1503s0009, Araha.7683s0007, Araha.22523s0002, Araha.13516s0004, Araha.28487s0006, Araha.6556s0006, Araha.4531s0026, Araha.1329s0004, Araha.26713s0003, Araha.7551s0008, Araha.8824s0002, Araha.2674s0001, Araha.4583s0001, Araha.9570s0014, Araha.43914s0001, Araha.0846s0002, Araha.3362s0049, Araha.8266s0003, Araha.2549s0003, Araha.2363s0006, Araha.9836s0002, Araha.20713s0002, Araha.4847s0002,
Araha.16649s0004, Araha.1138s0009, Araha.0971s0006, Araha.7802s0014, Araha.12648s0002, Araha.2119s0020, Araha.10781s0002, Araha.41220s0005, Araha.13158s0001, Araha.38521s0005, Araha.1615s0017, Araha.1138s0011, Araha.3451s0020, Araha.3845s0006, Araha.10914s0008, Araha.7999s0001, Araha.4260s0006, Araha.2556s0002, Araha.6678s0007, Araha.6074s0004, Araha.16112s0001, Araha.8269s0006, Araha.8490s0010, Araha.5318s0005, Araha.0321s0006,
Araha.14574s0002, Araha.4571s0003, Araha.1893s0003, Araha.3761s0002, Araha.12605s0014, Araha.12857s0001, Araha.0298s0005, Araha.5002s0005, Araha.5777s0005, Araha.7683s0008, Araha.6334s0005, Araha.0028s0009, Araha.24071s0001, Araha.0550s0001, Araha.1929s0003, Araha.0625s0001, Araha.11828s0012, Araha.0358s0005, Araha.10348s0003, Araha.22229s0001, Araha.31158s0003, Araha.11355s0009, Araha.4229s0008, Araha.12450s0007, Araha.6074s0003,
Araha.7206s0012, Araha.2224s0004, Araha.13692s0020, Araha.7834s0004, Araha.13532s0002, Araha.38479s0002, Araha.26979s0002, Araha.5658s0002, Araha.6499s0002, Araha.2050s0006, Araha.9474s0010, Araha.10772s0002, Araha.16452s0001, Araha.4706s0029, Araha.27301s0001, Araha.7206s0010, Araha.19350s0010, Araha.49879s0003, Araha.16261s0011, Araha.46068s0001, Araha.4673s0004, Araha.9375s0008, Araha.2321s0001, Araha.11551s0016, Araha.15627s0026,
Araha.27544s0003, Araha.3105s0010, Araha.13521s0005, Araha.14227s0013, Araha.17461s0005, Araha.2687s0008, Araha.2506s0017, Araha.3539s0023, Araha.11900s0001, Araha.15429s0007, Araha.4802s0002, Araha.5199s0001, Araha.2832s0003, Araha.0482s0002, Araha.1084s0030, Araha.1852s0001, Araha.1735s0004, Araha.1615s0018, Araha.1590s0001, Araha.8816s0002, Araha.28134s0004, Araha.2296s0023, Araha.6929s0003, Araha.14596s0003, Araha.17969s0003,
Araha.1084s0047, Araha.4486s0005, Araha.4802s0007, Araha.12255s0006, Araha.18319s0004, Araha.13360s0006, Araha.4197s0002, Araha.0138s0003, Araha.1138s0024, Araha.4200s0005, Araha.6120s0004, Araha.3451s0006, Araha.1918s0010, Araha.0317s0001, Araha.14656s0006, Araha.27235s0005, Araha.49879s0002, Araha.16649s0005, Araha.3287s0020, Araha.3845s0009, Araha.2773s0002, Araha.21360s0002, Araha.12240s0002, Araha.16057s0002, Araha.41220s0006,
Araha.2637s0021, Araha.1545s0003, Araha.25567s0001, Araha.25503s0002, Araha.2816s0002, Araha.2817s0013, Araha.7904s0006, Araha.15383s0008, Araha.4931s0006, Araha.7363s0002, Araha.9776s0005, Araha.2452s0003, Araha.8671s0008, Araha.4197s0008, Araha.35795s0002, Araha.22119s0003, Araha.7188s0001, Araha.18948s0001, Araha.10539s0003, Araha.12661s0003, Araha.6052s0008, Araha.0887s0003, Araha.29413s0002, Araha.0303s0014, Araha.13956s0006,
Araha.34789s0007, Araha.30893s0007, Araha.52989s0002, Araha.9836s0003, Araha.14319s0010, Araha.7517s0014, Araha.3859s0001, Araha.31673s0011, Araha.1832s0004, Araha.10709s0004, Araha.13412s0006, Araha.11024s0006, Araha.27544s0002, Araha.10304s0002, Araha.19885s0002, Araha.0403s0003, Araha.19790s0001, Araha.10643s0014, Araha.2773s0023, Araha.7369s0012, Araha.11938s0002, Araha.9852s0009, Araha.4024s0010, Araha.6094s0004, Araha.12648s0007,
Araha.34912s0002, Araha.30680s0001, Araha.0846s0001, Araha.17303s0001, Araha.10766s0006, Araha.24227s0003, Araha.3362s0050, Araha.3931s0007, Araha.8237s0002, Araha.8578s0004, Araha.13526s0001, Araha.12619s0008, Araha.10230s0004, Araha.0501s0003, Araha.1084s0055, Araha.0550s0054, Araha.1084s0048, Araha.4353s0002, Araha.2152s0027, Araha.7747s0007, Araha.35929s0002, Araha.4765s0008, Araha.12798s0005, Araha.10518s0007, Araha.4425s0029,
Araha.48675s0009, Araha.15627s0024, Araha.5499s0005, Araha.1474s0004, Araha.6040s0004, Araha.1323s0021, Araha.9128s0001, Araha.4194s0006, Araha.0626s0015, Araha.3353s0002, Araha.6742s0004, Araha.5485s0014, Araha.2592s0004, Araha.0642s0003, Araha.19997s0004, Araha.5271s0004, Araha.40357s0004, Araha.4229s0007, Araha.5101s0003, Araha.12684s0002, Araha.10440s0002, Araha.60507s0001, Araha.11551s0011, Araha.5259s0004, Araha.0881s0016,
Araha.3287s0019, Araha.10564s0006, Araha.16445s0004, Araha.1949s0009, Araha.0971s0007, Araha.3403s0016, Araha.12776s0014, Araha.7517s0002, Araha.19845s0004, Araha.7902s0003, Araha.11909s0001, Araha.43717s0004, Araha.4736s0007, Araha.7846s0001, Araha.37601s0003, Araha.5000s0003, Araha.3597s0011, Araha.6003s0001, Araha.28944s0005, Araha.13526s0005, Araha.1252s0020, Araha.4765s0005, Araha.11917s0005, Araha.1421s0006, Araha.4425s0033,
Araha.36719s0001, Araha.21176s0006, Araha.7513s0009, Araha.16775s0001, Araha.16400s0009, Araha.8755s0010, Araha.9394s0005, Araha.11129s0005, Araha.6515s0002, Araha.13904s0003, Araha.20565s0002, Araha.8162s0003, Araha.12285s0009, Araha.6365s0014, Araha.14182s0003, Araha.1159s0002, Araha.2546s0001, Araha.1615s0009, Araha.0138s0006, Araha.30213s0005, Araha.5259s0003, Araha.18939s0004, Araha.5092s0006, Araha.38602s0002, Araha.14704s0001,
Araha.1773s0007, Araha.1615s0010, Araha.6699s0011, Araha.19350s0003, Araha.4280s0002, Araha.10230s0002, Araha.12093s0001, Araha.9576s0001, Araha.5540s0013, Araha.0299s0015, Araha.44914s0002, Araha.13135s0003, Araha.3868s0005, Araha.4940s0006, Araha.28272s0006, Araha.8490s0011, Araha.1918s0009, Araha.8824s0005, Araha.14169s0012, Araha.5376s0002, Araha.17146s0003, Araha.25503s0001, Araha.15288s0003, Araha.10817s0001, Araha.2561s0017,
Araha.10973s0011, Araha.9614s0012, Araha.3931s0008, Araha.1905s0002, Araha.0625s0007, Araha.26132s0001, Araha.3055s0004, Araha.4834s0002, Araha.13532s0005, Araha.12793s0001, Araha.1610s0002, Araha.3556s0001, Araha.5787s0002, Araha.3449s0002, Araha.21679s0002, Araha.28134s0001, Araha.0138s0009, Araha.1295s0008, Araha.1514s0002, Araha.13406s0006, Araha.0321s0007, Araha.3556s0007, Araha.10976s0005, Araha.13696s0009, Araha.10590s0007,
Araha.4027s0010, Araha.3702s0003, Araha.8306s0001, Araha.7900s0003, Araha.4673s0005, Araha.2719s0005, Araha.3205s0020, Araha.1644s0004, Araha.3868s0003, Araha.17420s0010, Araha.22229s0004, Araha.28810s0001, Araha.10122s0001, Araha.20468s0009, Araha.28413s0004, Araha.3455s0007, Araha.15705s0007, Araha.68467s0003, Araha.8902s0003, Araha.9852s0006, Araha.9852s0004, Araha.55154s0002, Araha.6834s0003, Araha.0626s0016, Araha.0948s0002,
Araha.13360s0007, Araha.1329s0003, Araha.23752s0006, Araha.22650s0003, Araha.9544s0002, Araha.3931s0005, Araha.53259s0002, Araha.2771s0006, Araha.7020s0002, Araha.0363s0009, Araha.1138s0023, Araha.1272s0002, Araha.30213s0006, Araha.11325s0004
